palmitoleate biosynthesis II (plants and bacteria)

Organism: Zea mays Tzi8
Source: MaizeGDB_E2P2_Tzi8 E2P2 pathway table (computationally predicted pathway/genome database)

Steps:
1. a palmitoyl-[acp] + 2 reduced ferredoxin [iron-sulfur] cluster + dioxygen + 2 H+ => a palmitoleoyl-[acp] + 2 oxidized ferredoxin [iron-sulfur] cluster + 2 H2O (EC 1.14.19.2; RXN-8389)
   enzyme: stearoyl-[acyl-carrier-protein] 9-desaturase, encoded by Zm00042ab025580, Zm00042ab026980, Zm00042ab087040, Zm00042ab103060, Zm00042ab114030, Zm00042ab147840, Zm00042ab187720, Zm00042ab235000, Zm00042ab332950, Zm00042ab381360, Zm00042ab382930, Zm00042ab433470, Zm00042ab441370
2. a palmitoleoyl-[acp] + H2O => palmitoleate + a soluble [acyl-carrier protein] + H+ (EC 3.1.2.14; RXN-9550; location: periplasm (sensu Gram-negative Bacteria), cytosol)
   enzyme: oleoyl-[acyl-carrier-protein] hydrolase, encoded by Zm00042ab023560, Zm00042ab023570, Zm00042ab097180, Zm00042ab104800, Zm00042ab193270, Zm00042ab282850, Zm00042ab289760, Zm00042ab332840, Zm00042ab375310, Zm00042ab394550, Zm00042ab403640, Zm00042ab454250, Zm00042ab454260

Genes (26): Zm00042ab025580, Zm00042ab026980, Zm00042ab087040, Zm00042ab103060, Zm00042ab114030, Zm00042ab147840, Zm00042ab187720, Zm00042ab235000, Zm00042ab332950, Zm00042ab381360, Zm00042ab382930, Zm00042ab433470, Zm00042ab441370, Zm00042ab023560, Zm00042ab023570, Zm00042ab097180, Zm00042ab104800, Zm00042ab193270, Zm00042ab282850, Zm00042ab289760, Zm00042ab332840, Zm00042ab375310, Zm00042ab394550, Zm00042ab403640, Zm00042ab454250, Zm00042ab454260

Identifier: PWY-5366
Synonyms: palmitoleic acid biosynthesis
Pathway class: Palmitoleate Biosynthesis
Linked pathways: a palmitoyl-[acp] -> palmitate biosynthesis II (bacteria and plants)
Evidence in the reference record: experimental
References: PMID 1455229

Summary (from the reference record of this pathway):
Oleic acid (18:1Δ9) is the most commonly found mono-unsaturated fatty acids in plant oils. However a number of novel mono-unsaturated fatty acid species are naturally accumulated in some plants. Palmitoleic acid (16:1Δ9) composes from 10% to 65% of the seed oil of several species. Palmitoleic acid is derived from 16:0-ACP by an acyl-ACP delta9 desaturase found in milkweed.
